MapMan bin: Coenzyme metabolism > tetrahydrofolate metabolism > pterin biosynthesis > Nudix-type hydrolase
Species: Davidia involucrata
Database: MapMan bin assignment (PLAZA 5.0)
Identifier: 7.5.2.2
Parent bin: Coenzyme metabolism > tetrahydrofolate metabolism > pterin biosynthesis

Genes assigned to this bin (2):
- Dinv05808
- Dinv16527
